Phenylalanine, tyrosine and tryptophan biosynthesis in unclassified Rhodospirillaceae (metagenomic species pangenome msp_0830)
Subsystem of Gut microbiome atlas model msp_0830, a genome-scale metabolic model of unclassified Rhodospirillaceae (metagenomic species pangenome msp_0830). It holds 9 reactions.
The model file names no subsystems; reactions are grouped by the subsystem or pathway that their identifiers have in BiGG, VMH, KEGG or MetaCyc, so a group may be only a fragment of its pathway.

- L-Serine + indol => H2O + L-Tryptophan in the cytosol. L-Serine hydro-lyase (adding indoleglycerol-phosphate) (EC 4.2.1.20), no gene assigned.
- H+ + Pretyrosine => H2O + CO2 + L-Phenylalanine in the cytosol. L-Arogenate hydro-lyase (decarboxylating) (EC 4.2.1.51, 4.2.1.91), no gene assigned.
- H+ + Prephenate => H2O + CO2 + Phenylpyruvate in the cytosol. Prephenate hydro-lyase (decarboxylating) (EC 4.2.1.51, 4.2.1.91), no gene assigned.
- H2O + Phosphoenolpyruvate + D-Erythrose4-phosphate => Phosphate + H+ + DAHP in the cytosol. Phosphoenolpyruvate:D-erythrose-4-phosphate (EC 2.5.1.54, 4.1.2.15), no gene assigned.
- DAHP => Phosphate + H+ + 5-Dehydroquinate in the cytosol. 2-Dehydro-3-deoxy-D-arabino-heptonate 7-phosphate phosphate-lyase (EC 4.2.3.4, 4.6.1.3), no gene assigned.
- Glyceraldehyde3-phosphate + indol => Indoleglycerol phosphate in the cytosol. (1S,2R)-1-C-(indol-3-yl)glycerol 3-phosphate (EC 4.1.2.8, 4.2.1.20), no gene assigned.
- ATP + Shikimate => ADP + 3-phosphoshikimate in the cytosol. ATP:shikimate 3-phosphotransferase (EC 2.7.1.71), no gene assigned.
- Phosphoenolpyruvate + 3-phosphoshikimate <=> Phosphate + H+ + 5-O--1-Carboxyvinyl-3-phosphoshikimate in the cytosol. Phosphoenolpyruvate:3-phosphoshikimate (EC 2.5.1.19), no gene assigned.
- 5-O--1-Carboxyvinyl-3-phosphoshikimate => Phosphate + H+ + Chorismate in the cytosol. 5-O-(1-Carboxyvinyl)-3-phosphoshikimate phosphate-lyase (EC 4.2.3.5), no gene assigned.